Pentose phosphate pathway in Pipra filicauda

Class: Carbohydrate degradation. Proteins placed by automatic annotation (unreviewed entries).

Sub-pathway: D-glyceraldehyde 3-phosphate and beta-D-fructose 6-phosphate from D-ribose 5-phosphate and D-xylulose 5-phosphate (non-oxidative stage)
Step 2 of 3: transaldolase (EC 2.2.1.2). Genes: TALDO1 (A0A6J2J0T8)
  D-sedoheptulose 7-phosphate + D-glyceraldehyde 3-phosphate = D-erythrose 4-phosphate + beta-D-fructose 6-phosphate [RHEA:17053]

Sub-pathway: D-ribulose 5-phosphate from D-glucose 6-phosphate (oxidative stage)
Step 2 of 3: 6-phosphogluconolactonase (EC 3.1.1.31). Genes: PGLS (A0A6J2HUX4)
  6-phospho-D-glucono-1,5-lactone + H2O = 6-phospho-D-gluconate + H(+) [RHEA:12556]
Step 2 of 3: 6-phosphogluconolactonase (EC 3.1.1.31); glucose-6-phosphate dehydrogenase (NADP(+)) (EC 1.1.1.49); glucose-6-phosphate dehydrogenase [NAD(P)(+)] (EC 1.1.1.363); glucose 1-dehydrogenase [NAD(P)(+)] (EC 1.1.1.47). Genes: H6PD (A0A6J2HAS4)
  6-phospho-D-glucono-1,5-lactone + H2O = 6-phospho-D-gluconate + H(+) [RHEA:12556]
  D-glucose 6-phosphate + NADP(+) = 6-phospho-D-glucono-1,5-lactone + NADPH + H(+) [RHEA:15841]
  D-glucose 6-phosphate + NAD(+) = 6-phospho-D-glucono-1,5-lactone + NADH + H(+) [RHEA:38215]
  2-deoxy-D-glucose 6-phosphate + NAD(+) = 2-deoxy-6-phospho-D-glucono-1,5-lactone + NADH + H(+) [RHEA:62064]
  D-galactose 6-phosphate + NAD(+) = 6-phospho-D-galactono-1,5-lactone + NADH + H(+) [RHEA:62076]
  D-glucose + NADP(+) = D-glucono-1,5-lactone + NADPH + H(+) [RHEA:14405]
  D-glucosamine 6-phosphate + NADP(+) = 2-amino-2-deoxy-6-phospho-D-glucono-1,5-lactone + NADPH + 2 H(+) [RHEA:62088]
  D-galactose 6-phosphate + NADP(+) = 6-phospho-D-galactono-1,5-lactone + NADPH + H(+) [RHEA:62072]
  2-deoxy-D-glucose 6-phosphate + NADP(+) = 2-deoxy-6-phospho-D-glucono-1,5-lactone + NADPH + H(+) [RHEA:62068]
  D-glucose 6-sulfate + NADP(+) = 6-sulfo-D-glucono-1,5-lactone + NADPH + H(+) [RHEA:62080]
  D-glucose + NAD(+) = D-glucono-1,5-lactone + NADH + H(+) [RHEA:14293]
Step 2 of 3: 6-phosphogluconolactonase (EC 3.1.1.31); glucose-6-phosphate dehydrogenase (NADP(+)) (EC 1.1.1.49); glucose-6-phosphate dehydrogenase [NAD(P)(+)] (EC 1.1.1.363); glucose 1-dehydrogenase [NAD(P)(+)] (EC 1.1.1.47). Genes: H6PD (A0A7R5L7H6)
  6-phospho-D-glucono-1,5-lactone + H2O = 6-phospho-D-gluconate + H(+) [RHEA:12556]
  D-glucose 6-phosphate + NADP(+) = 6-phospho-D-glucono-1,5-lactone + NADPH + H(+) [RHEA:15841]
  D-glucose 6-phosphate + NAD(+) = 6-phospho-D-glucono-1,5-lactone + NADH + H(+) [RHEA:38215]
  2-deoxy-D-glucose 6-phosphate + NADP(+) = 2-deoxy-6-phospho-D-glucono-1,5-lactone + NADPH + H(+) [RHEA:62068]
  D-glucose + NAD(+) = D-glucono-1,5-lactone + NADH + H(+) [RHEA:14293]
  D-glucosamine 6-phosphate + NADP(+) = 2-amino-2-deoxy-6-phospho-D-glucono-1,5-lactone + NADPH + 2 H(+) [RHEA:62088]
  D-glucose + NADP(+) = D-glucono-1,5-lactone + NADPH + H(+) [RHEA:14405]
  D-galactose 6-phosphate + NADP(+) = 6-phospho-D-galactono-1,5-lactone + NADPH + H(+) [RHEA:62072]
  D-galactose 6-phosphate + NAD(+) = 6-phospho-D-galactono-1,5-lactone + NADH + H(+) [RHEA:62076]
  2-deoxy-D-glucose 6-phosphate + NAD(+) = 2-deoxy-6-phospho-D-glucono-1,5-lactone + NADH + H(+) [RHEA:62064]
  D-glucose 6-sulfate + NADP(+) = 6-sulfo-D-glucono-1,5-lactone + NADPH + H(+) [RHEA:62080]
Step 3 of 3: phosphogluconate dehydrogenase (NADP(+)-dependent, decarboxylating) (EC 1.1.1.44). Genes: PGD (A0A6J2HGZ7)
  6-phospho-D-gluconate + NADP(+) = D-ribulose 5-phosphate + CO2 + NADPH [RHEA:10116]

Not placed at a step:
Other members. Genes: RPIA (A0A6J2GU21)
